A KEGG organism pathway
Organism: Phlebotomus papatasi (Eukaryotes > Animals > Insects > Diptera)
The steps and any description are KEGG's general ones. This genome's genes are matched to them by orthology.
Only part of this genome's gene assignments is listed here.

## Reaction sequence 1 (genes listed for only part of it)
Step 1: L-Lysine => N6-(L-1,3-Dicarboxypropyl)-L-lysine. N6-(L-1,3-Dicarboxypropyl)-L-lysine + NADP+ + H2O <=> L-Lysine + 2-Oxoglutarate + NADPH + H+ (R00716, EC 1.5.1.8). Catalysed by alpha-aminoadipic semialdehyde synthase: LKRSDH (129807038).
Step 2: N6-(L-1,3-Dicarboxypropyl)-L-lysine <=> L-2-Aminoadipate 6-semialdehyde. N6-(L-1,3-Dicarboxypropyl)-L-lysine + NAD+ + H2O <=> L-Glutamate + L-2-Aminoadipate 6-semialdehyde + NADH + H+ (R02313, EC 1.5.1.9). Catalysed by alpha-aminoadipic semialdehyde synthase: LKRSDH.
Step 3: L-2-Aminoadipate 6-semialdehyde => L-2-Aminoadipate. L-2-Aminoadipate 6-semialdehyde + NAD+ + H2O <=> L-2-Aminoadipate + NADH + H+ (R03102, EC 1.2.1.31). Catalysed by aldehyde dehydrogenase family 7 member A1: Aldh7A1 (129805765). Alternatively: L-2-Aminoadipate 6-semialdehyde + NADP+ + H2O <=> L-2-Aminoadipate + NADPH + H+ (R03103, EC 1.2.1.31). Catalysed by aldehyde dehydrogenase family 7 member A1: Aldh7A1.
Step 4: L-2-Aminoadipate <=> 2-Oxoadipate. Reaction R01939.
Step 5: 2-Oxoadipate + Enzyme N6-(lipoyl)lysine => [Dihydrolipoyllysine-residue succinyltransferase] S-glutaryldihydrolipoyllysine. 2-Oxoadipate + Enzyme N6-(lipoyl)lysine <=> [Dihydrolipoyllysine-residue succinyltransferase] S-glutaryldihydrolipoyllysine + CO2 (R01940, EC 1.2.4.-). Catalysed by 2-oxoadipate dehydrogenase E1 component: 129807529. Alternatively: 2-Oxoadipate + Thiamin diphosphate <=> 4-Carboxy-1-hydroxybutyryl-ThPP + CO2 (R13166, EC 1.2.4.-). Catalysed by 2-oxoadipate dehydrogenase E1 component: 129807529. Then: 4-Carboxy-1-hydroxybutyryl-ThPP + Enzyme N6-(lipoyl)lysine <=> [Dihydrolipoyllysine-residue succinyltransferase] S-glutaryldihydrolipoyllysine + Thiamin diphosphate (R13167, EC 1.2.4.-). Catalysed by 2-oxoadipate dehydrogenase E1 component: 129807529.
Step 6: [Dihydrolipoyllysine-residue succinyltransferase] S-glutaryldihydrolipoyllysine => Glutaryl-CoA. Glutaryl-CoA + Enzyme N6-(dihydrolipoyl)lysine <=> CoA + [Dihydrolipoyllysine-residue succinyltransferase] S-glutaryldihydrolipoyllysine (R02571, EC 2.3.1.61). Catalysed by 2-oxoglutarate dehydrogenase E2 component (dihydrolipoamide succinyltransferase): 129807288.
Alternative to steps 5-6: 2-Oxoadipate => Glutaryl-CoA. 2-Oxoadipate + CoA + NAD+ <=> Glutaryl-CoA + CO2 + NADH + H+ (R01933, EC 1.2.1.-). Catalysed by dihydrolipoyl dehydrogenase: 129803026; 2-oxoglutarate dehydrogenase E2 component (dihydrolipoamide succinyltransferase): 129807288; 2-oxoadipate dehydrogenase E1 component: 129807529.
Step 7: New starting compound: Enzyme N6-(dihydrolipoyl)lysine => Enzyme N6-(lipoyl)lysine. Enzyme N6-(dihydrolipoyl)lysine + NAD+ <=> Enzyme N6-(lipoyl)lysine + NADH + H+ (R07618, EC 1.8.1.4). Catalysed by dihydrolipoyl dehydrogenase: 129803026.
Step 8: From the product of step 6: Glutaryl-CoA => Crotonoyl-CoA. Glutaryl-CoA + Electron-transferring flavoprotein <=> Crotonoyl-CoA + Reduced electron-transferring flavoprotein + CO2 (R02488, EC 1.3.8.6). Catalysed by glutaryl-CoA dehydrogenase: 129807016.
Step 9: Crotonoyl-CoA => (S)-3-Hydroxybutanoyl-CoA. (S)-3-Hydroxybutanoyl-CoA <=> Crotonoyl-CoA + H2O (R03026, EC 4.2.1.17). Catalysed by enoyl-CoA hydratase: Echs1 (129802237); enoyl-CoA hydratase / long-chain 3-hydroxyacyl-CoA dehydrogenase: Mtpalpha (129806535).
Step 10: (S)-3-Hydroxybutanoyl-CoA <=> Acetoacetyl-CoA. Reaction R01975.

## Further reactions
Protein lysine => Procollagen 5-hydroxy-L-lysine. Protein lysine + 2-Oxoglutarate + Oxygen <=> Procollagen 5-hydroxy-L-lysine + Succinate + CO2 (R03376, EC 1.14.11.4). Catalysed by procollagen-lysine,2-oxoglutarate 5-dioxygenase, invertebrate: Plod (129798441).
Procollagen 5-hydroxy-L-lysine => 5-(D-Galactosyloxy)-L-lysine-procollagen. UDP-alpha-D-galactose + Procollagen 5-hydroxy-L-lysine <=> UDP + 5-(D-Galactosyloxy)-L-lysine-procollagen (R03380, EC 2.4.1.50). Catalysed by collagen beta-1,O-galactosyltransferase: 129803341.
L-Hydroxylysine => 5-Phosphooxy-L-lysine. GTP + L-Hydroxylysine <=> GDP + 5-Phosphooxy-L-lysine (R03378, EC 2.7.1.81). Catalysed by hydroxylysine kinase: 129807436.
Protein lysine => Protein N6-methyl-L-lysine. Protein lysine + S-Adenosyl-L-methionine <=> Protein N6-methyl-L-lysine + S-Adenosyl-L-homocysteine (R03875, EC 2.1.1.354, 2.1.1.355, 2.1.1.356, 2.1.1.357, 2.1.1.360, 2.1.1.361, 2.1.1.367). Catalysed by [histone H3]-lysine9 N-methyltransferase (ecotropic virus integration site 1 protein): 129807225; [histone H3]-lysine4 N-trimethyltransferase ASH1L: ash1 (129799957); [histone H3]-lysine4 N-trimethyltransferase MLL1: trx (129810432); [histone H3]-lysine9 N-trimethyltransferase SUV39H: Su(var)3-9 (129809833); [histone H3]-lysine9 N-trimethyltransferase EHMT: G9a (129803662); [histone H3]-lysine4 N-trimethyltransferase SETD1: Set1 (129810262); [histone H3]-lysine36 N-dimethyltransferase NSD2: NSD (129800656); [histone H3]-lysine4/36 N-trimethyltransferase SMYD: Smyd3 (129800060); [histone H3]-lysine79 N-trimethyltransferase: gpp (129803183); [histone H4]-lysine20 N-methyltransferase SETD8: Set8 (129798929); [histone H3]-lysine27 N-trimethyltransferase EZH2: E(z) (129803598).
Protein N6-methyl-L-lysine => Protein N6,N6-dimethyl-L-lysine. S-Adenosyl-L-methionine + Protein N6-methyl-L-lysine <=> S-Adenosyl-L-homocysteine + Protein N6,N6-dimethyl-L-lysine (R04866, EC 2.1.1.354, 2.1.1.355, 2.1.1.356, 2.1.1.357, 2.1.1.360). Catalysed by [histone H3]-lysine4 N-trimethyltransferase ASH1L: ash1; [histone H3]-lysine4 N-trimethyltransferase MLL1: trx; [histone H3]-lysine9 N-trimethyltransferase SUV39H: Su(var)3-9; [histone H3]-lysine9 N-trimethyltransferase EHMT: G9a; [histone H3]-lysine4 N-trimethyltransferase SETD1: Set1; [histone H3]-lysine36 N-dimethyltransferase NSD2: NSD; [histone H3]-lysine4/36 N-trimethyltransferase SMYD: Smyd3; [histone H3]-lysine79 N-trimethyltransferase: gpp; [histone H3]-lysine27 N-trimethyltransferase EZH2: E(z).
Protein N6,N6-dimethyl-L-lysine => Protein N6,N6,N6-trimethyl-L-lysine. S-Adenosyl-L-methionine + Protein N6,N6-dimethyl-L-lysine <=> S-Adenosyl-L-homocysteine + Protein N6,N6,N6-trimethyl-L-lysine (R04867, EC 2.1.1.354, 2.1.1.355, 2.1.1.356, 2.1.1.360, 2.1.1.366). Catalysed by [histone H3]-lysine4 N-trimethyltransferase ASH1L: ash1; [histone H3]-lysine4 N-trimethyltransferase MLL1: trx; [histone H3]-lysine9 N-trimethyltransferase SUV39H: Su(var)3-9; [histone H3]-lysine9 N-trimethyltransferase EHMT: G9a; [histone H3]-N6,N6-dimethyl-lysine9 N-methyltransferase: egg (129801661); [histone H3]-lysine4 N-trimethyltransferase SETD1: Set1; [histone H3]-lysine36 N-dimethyltransferase NSD2: NSD; [histone H3]-lysine4/36 N-trimethyltransferase SMYD: Smyd3; [histone H3]-lysine79 N-trimethyltransferase: gpp; [histone H3]-lysine27 N-trimethyltransferase EZH2: E(z).
N6,N6,N6-Trimethyl-L-lysine => (3S)-3-Hydroxy-N6,N6,N6-trimethyl-L-lysine. N6,N6,N6-Trimethyl-L-lysine + 2-Oxoglutarate + Oxygen <=> (3S)-3-Hydroxy-N6,N6,N6-trimethyl-L-lysine + Succinate + CO2 (R03451, EC 1.14.11.8). Catalysed by trimethyllysine dioxygenase: Tmlh (129801931).
4-Trimethylammoniobutanal => 4-Trimethylammoniobutanoate. 4-Trimethylammoniobutanal + NAD+ + H2O <=> 4-Trimethylammoniobutanoate + NADH + H+ (R03283, EC 1.2.1.3). Catalysed by aldehyde dehydrogenase family 7 member A1: Aldh7A1.
4-Trimethylammoniobutanoate => Carnitine. 4-Trimethylammoniobutanoate + 2-Oxoglutarate + Oxygen <=> Carnitine + Succinate + CO2 (R02397, EC 1.14.11.1). Catalysed by gamma-butyrobetaine dioxygenase: 129799319.

This pathway is Lysine degradation - Phlebotomus papatasi.
KEGG pathway ppap00310
Class: Metabolism > Amino acid metabolism
